Riboflavin biosynthesis in Parathermosynechococcus lividus PCC 6715

Class: Cofactor biosynthesis. Proteins placed by automatic annotation (unreviewed entries).

Sub-pathway: 2-hydroxy-3-oxobutyl phosphate from D-ribulose 5-phosphate
Step 1 of 1: 3,4-dihydroxy-2-butanone-4-phosphate synthase (EC 4.1.99.12); GTP cyclohydrolase II (EC 3.5.4.25). Genes: ribBA (BRW62_07220, A0A2D2Q240)
  D-ribulose 5-phosphate = (2S)-2-hydroxy-3-oxobutyl phosphate + formate + H(+) [RHEA:18457]
  GTP + 4 H2O = 2,5-diamino-6-hydroxy-4-(5-phosphoribosylamino)-pyrimidine + formate + 2 phosphate + 3 H(+) [RHEA:23704]

Sub-pathway: 5-amino-6-(D-ribitylamino)uracil from GTP
Step 2 of 4: diaminohydroxyphosphoribosylaminopyrimidine deaminase (EC 3.5.4.26); 5-amino-6-(5-phosphoribosylamino)uracil reductase (EC 1.1.1.193). Genes: BRW62_06360 (A0A2D2Q2E3)
  2,5-diamino-6-hydroxy-4-(5-phosphoribosylamino)-pyrimidine + H2O + H(+) = 5-amino-6-(5-phospho-D-ribosylamino)uracil + NH4(+) [RHEA:21868]
  5-amino-6-(5-phospho-D-ribitylamino)uracil + NADP(+) = 5-amino-6-(5-phospho-D-ribosylamino)uracil + NADPH + H(+) [RHEA:17845]

Sub-pathway: riboflavin from 2-hydroxy-3-oxobutyl phosphate and 5-amino-6-(D-ribitylamino)uracil
Step 1 of 2: 6,7-dimethyl-8-ribityllumazine synthase (EC 2.5.1.78). Genes: ribH (BRW62_06955, A0A2D2Q200)
  (2S)-2-hydroxy-3-oxobutyl phosphate + 5-amino-6-(D-ribitylamino)uracil = 6,7-dimethyl-8-(1-D-ribityl)lumazine + phosphate + 2 H2O + H(+) [RHEA:26152]
